# Enzyme classification > EC_3 hydrolases > EC_3.2 glycosylase

Organism: Zea mays
Source: MapMan bin assignment (MapMan store resource 537)

Genes assigned to this bin (166):
LOC103650610 LOC103643125 LOC100279291 LOC542217 LOC100284486 LOC103630392 Zm00001d036608 LOC100285105 LOC103641409 LOC103631311 LOC103654866 LOC100383913 LOC100274288 LOC103629733 LOC100285881 LOC103626358 LOC100279267 LOC103635108 LOC100191620 LOC100191753 Zm00001d025428 LOC109939895 LOC100191380 LOC100281282 LOC100191454
Zm00001d029154 Zm00001d003045 LOC100285031 LOC100280148 LOC100381888 LOC100273476 LOC103647598 LOC103654990 LOC100501744 LOC100216736 LOC103639107 LOC103633264 LOC100285523 LOC103647003 LOC542684 LOC100281760 LOC100192000 LOC100282438 LOC100283978 LOC100283556 LOC100192039 Zm00001d000355 LOC100284066 LOC100285202 LOC100284235
LOC732807 LOC103643865 LOC103630319 LOC103650331 LOC100284665 LOC100279348 LOC100194076 LOC100192029 LOC103639137 LOC100273895 LOC103650330 LOC103629743 LOC100383770 LOC100283875 LOC100502325 LOC542414 LOC100272379 LOC100284659 LOC103629734 LOC100192939 LOC100283045 LOC100283815 LOC541703 LOC100282076 LOC100281863
LOC100285112 LOC103638174 LOC100272893 LOC100174972 Zm00001d036819 LOC100273574 LOC100273711 Zm00001d003044 LOC103652987 LOC103637240 Zm00001d003316 LOC103639332 Zm00001d038848 LOC100279614 LOC100193937 LOC100279952 LOC100273173 LOC100284904 LOC100273291 LOC103625882 LOC103632812 LOC100501436 LOC100192534 LOC103636298 LOC103647311
LOC103653359 LOC100191230 LOC100383100 LOC103629436 LOC100194176 Zm00001d019006 LOC100285851 LOC103650940 LOC100502286 LOC100283011 LOC103639320 LOC100284860 LOC100282589 LOC103638390 LOC103638195 LOC103629735 LOC100272705 LOC100285007 Zm00001d027773 Zm00001d015820 LOC100273736 LOC103626848 LOC100192871 LOC100285163 LOC100501315
LOC732772 LOC103626843 LOC100191390 LOC103633625 LOC100382447 LOC103654957 LOC100279283 Zm00001d039668 Zm00001d015129 Zm00001d044177 LOC103635503 LOC100282607 LOC100284545 Zm00001d031137 LOC103632254 LOC103647733 Zm00001d021229 LOC100279948 LOC111591355 LOC100284797 LOC100502335 LOC100384246 LOC100283442 LOC100282388 LOC100037765
LOC100272735 LOC103635045 LOC100284735 LOC103636570 LOC100280934 LOC103633263 LOC103629730 LOC100274254 LOC100384311 LOC100216811 LOC103635596 LOC103634742 LOC100279909 LOC103629732 LOC100278152 LOC541679

Identifier: 50.3.2
Parent bin: Enzyme classification > EC_3 hydrolases
